MapMan bin: Protein modification > acetylation > NatB N-terminal acetylase complex > auxiliary component NAA25
Species: Glycine max
Database: MapMan bin assignment (PLAZA 5.0)
Identifier: 18.2.2.2
Parent bin: Protein modification > acetylation > NatB N-terminal acetylase complex

Genes assigned to this bin (2):
- LOC100800201 (N-terminal acetyltransferase B complex auxiliary subunit NAA25)
- LOC100808947 (N-terminal acetyltransferase B complex auxiliary subunit NAA25)
